A/V-type ATP synthase in Natronorubrum bangense JCM 10635

Genome GCF_004799645.1 (Euryarchaeota); 8 of 8 orthologous groups present.

- NtpA, Archaeal/vacuolar-type H+-ATPase catalytic subunit A/Vma1 (COG1155; EC 7.1.2.2): DV706_RS04630 (WP_006066296.1, 587 aa)
  ATP + H2O + 4 H(+)(in) = ADP + phosphate + 5 H(+)(out)
- NtpB, Archaeal/vacuolar-type H+-ATPase subunit B/Vma2 (COG1156; EC 7.1.2.2): DV706_RS04635 (WP_006066295.1, 472 aa)
  ATP + H2O + 4 H(+)(in) = ADP + phosphate + 5 H(+)(out)
- NtpI, Archaeal/vacuolar-type H+-ATPase subunit I/STV1 (COG1269; EC 7.1.2.2): DV706_RS04605 (WP_006066301.1, 737 aa)
  ATP + H2O + 4 H(+)(in) = ADP + phosphate + 5 H(+)(out)
- NtpE, Archaeal/vacuolar-type H+-ATPase subunit E/Vma4 (COG1390; EC 7.1.2.2): DV706_RS04615 (WP_006066299.1, 193 aa)
  ATP + H2O + 4 H(+)(in) = ADP + phosphate + 5 H(+)(out)
- NtpD, Archaeal/vacuolar-type H+-ATPase subunit D/Vma8 (COG1394; EC 7.1.2.2): DV706_RS04645 (WP_049889804.1, 239 aa)
  ATP + H2O + 4 H(+)(in) = ADP + phosphate + 5 H(+)(out)
- NtpF, Archaeal/vacuolar-type H+-ATPase subunit F/Vma7 (COG1436; EC 7.1.2.2): DV706_RS04625 (WP_006066297.1, 109 aa)
  ATP + H2O + 4 H(+)(in) = ADP + phosphate + 5 H(+)(out)
- NtpC, Archaeal/vacuolar-type H+-ATPase subunit C/Vma6 (COG1527; EC 7.1.2.2): DV706_RS04620 (WP_006066298.1, 355 aa)
  ATP + H2O + 4 H(+)(in) = ADP + phosphate + 5 H(+)(out)
- NtpH, Archaeal/vacuolar-type H+-ATPase subunit H (COG2811; EC 7.1.2.2): DV706_RS04600 (WP_006066302.1, 110 aa)
  ATP + H2O + 4 H(+)(in) = ADP + phosphate + 5 H(+)(out)
